Organism: Lentisphaeria bacterium, genome GCA_022009855.1 (Other_Bacteria); 5 of 13 orthologous groups of one pathway present.

- PanB, Ketopantoate hydroxymethyltransferase (COG0413; EC 2.1.2.11): L6W00_29860 (UKI31863.1, 267 aa)
  (6R)-5,10-methylene-5,6,7,8-tetrahydrofolate + 3-methyl-2-oxobutanoate + H2O = 2-dehydropantoate + (6S)-5,6,7,8-tetrahydrofolate
- PanE, Ketopantoate reductase (COG1893; EC 1.1.1.169): L6W00_22475 (UKI30652.1, 198 aa)
  (R)-pantoate + NADP(+) = 2-dehydropantoate + NADPH + H(+)
- PanD, Aspartate 1-decarboxylase (COG0853; EC 4.1.1.11): L6W00_25005 (UKI31072.1, 123 aa)
  L-aspartate + H(+) = beta-alanine + CO2
- CoaBC, Phosphopantothenoylcysteine synthetase (COG0452; EC 4.1.1.36;EC 6.3.2.5): L6W00_05715 (UKI33010.1, 209 aa), L6W00_13935 (UKI34367.1, 178 aa)
  N-[(R)-4-phosphopantothenoyl]-L-cysteine + H(+) = (R)-4'-phosphopantetheine + CO2; (R)-4'-phosphopantothenate + L-cysteine + CTP = N-[(R)-4-phosphopantothenoyl]-L-cysteine + CMP + diphosphate + H(+)
- CoaE, Dephospho-CoA kinase (COG0237; EC 2.7.1.24): L6W00_15090 (UKI34577.1, 194 aa)
  3'-dephospho-CoA + ATP = ADP + CoA + H(+)
Not found in this genome: GadA (COG0076), PanC (COG0414), aPPS (COG1701), CoaA (COG1072), PanK (COG5146), PoK (COG1829), CoaD (COG0669), CAB4 (COG1019)

Pathway or system: Pantothenate/CoA biosynthesis.
